MapMan bin: Protein biosynthesis > translation elongation > eEF5 poly-P/G elongation factor activity > regulatory eEF5 hypusination > deoxyhypusine synthase
Species: Cenchrus purpureus
Database: MapMan bin assignment (PLAZA 5.0)
Identifier: 17.5.3.2.1
Parent bin: Protein biosynthesis > translation elongation > eEF5 poly-P/G elongation factor activity > regulatory eEF5 hypusination

Genes assigned to this bin (3):
- GWHGAORA050995
- GWHGAORA051002
- GWHGAORA019569
